Pathway: Propanoate metabolism - Pedobacter mucosus
KEGG pathway pmuo00640
Organism: Pedobacter mucosus (Prokaryotes > Bacteria > Bacteroidota > Pedobacter)
Projected from a reference pathway through KEGG orthologs, so not all of it need apply to this organism.
Class: Metabolism > Carbohydrate metabolism

Propanoyl-CoA metabolism, propanoyl-CoA => succinyl-CoA (module M00741, partly present):
1) Propanoyl-CoA => (S)-Methylmalonyl-CoA. ATP + Propanoyl-CoA + HCO3- <=> ADP + Orthophosphate + (S)-Methylmalonyl-CoA (R01859, EC 6.4.1.3). Catalysed by propionyl-CoA carboxylase beta subunit: LOK61_13810.
2) (S)-Methylmalonyl-CoA <=> (R)-Methylmalonyl-CoA. (R)-Methylmalonyl-CoA <=> (S)-Methylmalonyl-CoA (R02765, EC 5.1.99.1). Catalysed by methylmalonyl-CoA/ethylmalonyl-CoA epimerase: mce (LOK61_05070).
3) (R)-Methylmalonyl-CoA <=> Succinyl-CoA (R00833, EC 5.4.99.2). Catalysed by methylmalonyl-CoA mutase, N-terminal domain: LOK61_20725; methylmalonyl-CoA mutase, C-terminal domain: LOK61_17990.

Further reactions:
- Propanoyl-CoA <=> Propionyladenylate. Propionyladenylate + CoA <=> AMP + Propanoyl-CoA (R00926, EC 6.2.1.1). Catalysed by acetyl-CoA synthetase: acs (LOK61_13610).
- Propionyladenylate <=> Propanoate. ATP + Propanoate <=> Diphosphate + Propionyladenylate (R01354, EC 6.2.1.1). Catalysed by acetyl-CoA synthetase: acs.
- Thiamin diphosphate + 2-Oxobutanoate => 2-(alpha-Hydroxypropyl)thiamine diphosphate. 2-Oxobutanoate + Thiamin diphosphate <=> 2-(alpha-Hydroxypropyl)thiamine diphosphate + CO2 (R10996, EC 1.2.4.4). Catalysed by 2-oxoisovalerate dehydrogenase E1 component: LOK61_19385.
- 2-(alpha-Hydroxypropyl)thiamine diphosphate + Enzyme N6-(lipoyl)lysine <=> Enzyme N6-(S-propyldihydrolipoyl)lysine + Thiamin diphosphate (R10997, EC 1.2.4.4). Catalysed by 2-oxoisovalerate dehydrogenase E1 component: LOK61_19385.
- Enzyme N6-(dihydrolipoyl)lysine => Enzyme N6-(lipoyl)lysine. Enzyme N6-(dihydrolipoyl)lysine + NAD+ <=> Enzyme N6-(lipoyl)lysine + NADH + H+ (R07618, EC 1.8.1.4). Catalysed by dihydrolipoyl dehydrogenase: lpdA (LOK61_07530), lpdA (LOK61_20095).
- Propanoate <=> Propanoyl phosphate. ATP + Propanoate <=> ADP + Propanoyl phosphate (R01353, EC 2.7.2.1). Catalysed by acetate kinase: LOK61_02965.
- Acetyl-CoA => Malonyl-CoA. ATP + Acetyl-CoA + HCO3- <=> ADP + Orthophosphate + Malonyl-CoA (R00742, EC 6.4.1.2). Catalysed by acetyl-CoA carboxylase, biotin carboxylase subunit: accC (LOK61_01495), accC (LOK61_15610); acetyl-CoA carboxylase carboxyl transferase subunit alpha: LOK61_20315; acetyl-CoA carboxylase carboxyl transferase subunit beta: accD (LOK61_11225); acetyl-CoA carboxylase biotin carboxyl carrier protein: accB (LOK61_15605).
- Succinate <=> Succinyl-CoA. ATP + Succinate + CoA <=> ADP + Orthophosphate + Succinyl-CoA (R00405, EC 6.2.1.5). Catalysed by succinyl-CoA synthetase alpha subunit: sucD (LOK61_12520); succinyl-CoA synthetase beta subunit: sucC (LOK61_09910).
